Lipoprotein biosynthesis (N-acyl transfer) in Sphingomonas horti

Class: Protein modification. Proteins placed by automatic annotation (unreviewed entries).

Member: apolipoprotein N-acyltransferase (EC 2.3.1.269). Genes: lnt (GON01_16070, A0A6I4J441)
  N-terminal S-1,2-diacyl-sn-glyceryl-L-cysteinyl-[lipoprotein] + a glycerophospholipid = N-acyl-S-1,2-diacyl-sn-glyceryl-L-cysteinyl-[lipoprotein] + a 2-acyl-sn-glycero-3-phospholipid + H(+) [RHEA:48228]
